A pathway in Danio rerio.

Steps of the pathway:
- (nfkb1, tgfb1a) -| MIR29A (mir29a-1)
- (RASGRF1, LO018430.2, akt2l, stat3) -> dre-mir-21-1
- ppp3r1b -| dre-mir-133b (mir133b)
- (nfkb1, LO018430.2) -| (hsa-mir-125b-2, dre-mir-125b-2 (mir125b-2))
- myef2 -> (dre-mir-1-2 (mir1-2), mir1-1)

Gene products (14): dre-mir-21-1, nfkb1, mir125b-2, rasgrf1, mir1-2, LO018430.2, ppp3r1b, mir133b, mir29a-1, mir1-1, tgfb1a, myef2, akt2l, stat3

This is the pathway: Transcription factors regulate miRNAs related to cardiac hypertrophy
Danio rerio pathway, WikiPathways WP1559
This pathway was inferred from Homo sapiens pathway WP1559.gpml (WP1559_r137607) with a 94.0% conversion rate.
Classified as: hypertrophic cardiomyopathy pathway; cardiac muscle cell

Transcription Factors that possibly regulate the expression of microRNAs related to cardiac hypertrophy.
Interactions found by using TransMir. MicroRNAs are represented by a purple color and a rounded rectangle.
Proteins on this pathway have targeted assays available via the CPTAC Assay Portal.